Organism: Aegilops tauschii
Source: PlantRegMap
Method: promoter scan with the factor's binding motif, no further support

Genes with the motif in their promoter (171):
F775_14568, EPlATAG00000002910, F775_23080, F775_11277, F775_19416, F775_31253, F775_30934, F775_02011, F775_27090, F775_14572, F775_17526, F775_12602, F775_07018, F775_18596, F775_23718, F775_14453, F775_05904, F775_15802, F775_24748, F775_08949, F775_02396, F775_42705, F775_02449, F775_08103, F775_02342,
F775_26164, F775_08661, F775_26595, EPlATAG00000002735, F775_17403, F775_42779, F775_43981, F775_30487, F775_07630, F775_13927, F775_43744, F775_00256, F775_42469, F775_14110, F775_25794, F775_09247, F775_52233, F775_16631, F775_05591, F775_26391, F775_09056, F775_02981, F775_32161, F775_26838, F775_28021,
F775_08076, EPlATAG00000001880, F775_17027, F775_17291, F775_17721, F775_08727, F775_42297, F775_09625, F775_20356, F775_18885, F775_07373, F775_05157, F775_03053, F775_05718, F775_07675, F775_13188, F775_25004, F775_25808, F775_06947, F775_02473, F775_43884, F775_04440, F775_22626, F775_08947, F775_13497,
F775_10258, F775_16921, F775_07054, F775_21415, F775_43164, F775_17812, F775_09941, F775_15082, F775_07929, F775_20323, F775_19544, F775_05974, F775_08004, F775_14026, F775_25372, F775_10905, F775_00191, F775_15859, F775_19355, F775_04884, F775_16827, F775_14330, F775_31851, F775_04886, F775_19392,
F775_20143, F775_25560, F775_02204, F775_18195, F775_05317, EPlATAG00000002356, F775_16315, F775_14687, F775_21687, F775_30237, F775_17007, F775_42730, F775_03274, EPlATAG00000000049, F775_04425, F775_27344, F775_20581, F775_23137, F775_12158, F775_15479, F775_52282, F775_23877, F775_33159, F775_18015, F775_06927,
F775_11581, F775_03628, F775_01235, F775_17884, F775_04639, F775_13046, F775_00818, F775_00733, F775_12886, F775_20872, F775_09559, EPlATAG00000000956, F775_00343, F775_42947, F775_13343, F775_07572, F775_21422, EPlATAG00000000464, F775_27896, F775_24558, F775_06879, F775_18566, F775_42356, F775_20116, F775_17009,
F775_16193, F775_21674, F775_22219, F775_08481, F775_25183, F775_03609, F775_24924, F775_25612, F775_02158, F775_24728, F775_18515, F775_00718, F775_10739, EPlATAG00000002145, EPlATAG00000002159, F775_25917, F775_14649, F775_42558, F775_07531, EPlATAG00000000888, F775_09638

Regulon: F775_16517 targets
